# Solute transport > primary active transport > P-type ATPase superfamily > P2 family > P2B-type calcium cation-transporting ATPase (ACA)

Organism: Beta vulgaris
Source: MapMan bin assignment (PLAZA 5.0)

Genes assigned to this bin (10):
EL10Ac1g02388, EL10Ac2g02889, EL10Ac3g07132, EL10Ac4g09131, EL10Ac5g10488, EL10Ac6g15627, EL10Ac7g18183, EL10Ac8g19204, EL10Ac8g19205, EL10Ac8g19206

Identifier: 24.1.2.2.2
Parent bin: Solute transport > primary active transport > P-type ATPase superfamily > P2 family
